A KEGG organism pathway
Organism: Mycobacterium spongiae (Prokaryotes > Bacteria > Actinomycetota > Mycobacterium)
Derived from the reference map by orthology, which does not show that the pathway is active here.

## Genes
- F6B93_15420: Rne/Rng family ribonuclease [K08300; EC 3.1.26.12]
- eno (F6B93_17745): phosphopyruvate hydratase [K01689; EC 4.2.1.11]
- F6B93_07800: polyribonucleotide nucleotidyltransferase [K00962; EC 2.7.7.8]
- F6B93_16745: DEAD/DEAH box helicase [K05592; EC 5.6.2.7]
- F6B93_16435: transcription termination factor Rho [K03628]
- F6B93_07930: RNase J family beta-CASP ribonuclease [K12574; EC 3.1.-.-]
- dnaK (F6B93_02490): molecular chaperone DnaK [K04043]
- groL (F6B93_03035): chaperonin GroEL [K04077; EC 5.6.1.7]
- groL (F6B93_04795): chaperonin GroEL [K04077; EC 5.6.1.7]
- F6B93_06995: RNA degradosome polyphosphate kinase [K00937; EC 2.7.4.1]
- ppk2 (F6B93_05620): polyphosphate kinase 2 [K22468; EC 2.7.4.34]
- F6B93_22465: CCA tRNA nucleotidyltransferase [K00974; EC 2.7.7.72, 3.1.3.-, 3.1.4.-]

Name of this pathway: RNA degradation - Mycobacterium spongiae
KEGG pathway mspg03018
Class: Genetic Information Processing > Folding, sorting and degradation

The correct processing, quality control and turnover of cellular RNA molecules are critical to many aspects in the expression of genetic information. In eukaryotes, two major pathways of mRNA decay exist and both pathways are initiated by poly(A) shortening of the mRNA. In the 5' to 3' pathway, this is followed by decapping which then permits the 5' to 3' exonucleolytic degradation of transcripts. In the 3' to 5' pathway, the exosome, a large multisubunit complex, plays a key role. The exosome exists in archaeal cells, too. In bacteria, endoribonuclease E, a key enzyme involved in RNA decay and processing, organizes a protein complex called degradosome. RNase E or R interacts with the phosphate-dependent exoribonuclease polynucleotide phosphorylase, DEAD-box helicases, and additional factors in the RNA-degrading complex.
